Pathway: Glycerophospholipid metabolism - Weissella tructae WS08
KEGG pathway wce00564
Organism: Weissella tructae WS08 (Prokaryotes > Bacteria > Bacilli > Weissella)
Derived from the reference map by orthology, which does not show that the pathway is active here.
Only part of this genome's gene assignments is listed here.
Class: Metabolism > Lipid metabolism

[Reactions]
Phosphatidate => CDP-diacylglycerol. CTP + Phosphatidate <=> Diphosphate + CDP-diacylglycerol (R01799, EC 2.7.7.41). Catalysed by phosphatidate cytidylyltransferase: WS08_0123.
1,2-Diacyl-sn-glycerol => Phosphatidate. ATP + 1,2-Diacyl-sn-glycerol <=> ADP + Phosphatidate (R02240, EC 2.7.1.107). Catalysed by diacylglycerol kinase (ATP): WS08_0814.
sn-Glycero-3-phosphocholine => sn-Glycerol 3-phosphate + Choline. sn-Glycero-3-phosphocholine + H2O <=> Choline + sn-Glycerol 3-phosphate (R01030, EC 3.1.4.46). Catalysed by glycerophosphoryl diester phosphodiesterase: ugpQ (WS08_0388), WS08_0584.
sn-Glycerol 3-phosphate <=> Glycerone phosphate. sn-Glycerol 3-phosphate + NAD+ <=> Glycerone phosphate + NADH + H+ (R00842, EC 1.1.1.94). Catalysed by glycerol-3-phosphate dehydrogenase (NAD(P)+): WS08_0190.
1-Acyl-sn-glycerol 3-phosphate => Phosphatidate. Phosphatidate + CoA <=> 1-Acyl-sn-glycerol 3-phosphate + Acyl-CoA (R02241, EC 2.3.1.51). Catalysed by 1-acyl-sn-glycerol-3-phosphate acyltransferase: WS08_0761.
sn-Glycerol 3-phosphate <=> Glycerone phosphate. sn-Glycerol 3-phosphate + NADP+ <=> Glycerone phosphate + NADPH + H+ (R00844, EC 1.1.1.94). Catalysed by glycerol-3-phosphate dehydrogenase (NAD(P)+): WS08_0190.
sn-Glycerol 3-phosphate <=> Glycerone phosphate. sn-Glycerol 3-phosphate + Oxygen <=> Glycerone phosphate + Hydrogen peroxide (R00846, EC 1.1.3.21). Catalysed by alpha-glycerophosphate oxidase: WS08_0737.
sn-Glycerol 3-phosphate => CDP-glycerol. CTP + sn-Glycerol 3-phosphate <=> Diphosphate + CDP-glycerol (R00856, EC 2.7.7.39). Catalysed by glycerol-3-phosphate cytidylyltransferase: WS08_0783.
sn-Glycerol 3-phosphate => 1-Acyl-sn-glycerol 3-phosphate. Acyl phosphate + sn-Glycerol 3-phosphate <=> 1-Acyl-sn-glycerol 3-phosphate + Orthophosphate (R12241, EC 2.3.1.275). Catalysed by acyl phosphate:glycerol-3-phosphate acyltransferase: WS08_0459.
sn-Glycero-3-phosphoethanolamine => Ethanolamine + sn-Glycerol 3-phosphate. sn-Glycero-3-phosphoethanolamine + H2O <=> Ethanolamine + sn-Glycerol 3-phosphate (R01470, EC 3.1.4.46). Catalysed by glycerophosphoryl diester phosphodiesterase: ugpQ, WS08_0584.
CDP-diacylglycerol => Phosphatidylglycerophosphate. CDP-diacylglycerol + sn-Glycerol 3-phosphate <=> CMP + Phosphatidylglycerophosphate (R01801, EC 2.7.8.5). Catalysed by CDP-diacylglycerol---glycerol-3-phosphate 3-phosphatidyltransferase: WS08_0793.
Phosphatidylglycerophosphate => Phosphatidylglycerol. Phosphatidylglycerophosphate + H2O <=> Phosphatidylglycerol + Orthophosphate (R02029, EC 3.1.3.27). Catalysed by phosphatidylglycerophosphatase: WS08_0923.
Phosphatidylglycerol => Cardiolipin. 2 Phosphatidylglycerol <=> Cardiolipin + Glycerol (R07390, EC 2.7.8.-). Catalysed by cardiolipin synthase A/B: WS08_0797.
